A KEGG organism pathway
Organism: Oceanobacillus jeddahense (Prokaryotes > Bacteria > Bacilli > Oceanobacillus)
The steps and any description are KEGG's general ones. This genome's genes are matched to them by orthology.
Only part of this genome's gene assignments is listed here.

Genes
- ligA (NP439_08070): NAD-dependent DNA ligase LigA [K01972; EC 6.5.1.2]
- dnaB (NP439_24365): replicative DNA helicase [K02314; EC 5.6.2.3]
- dnaG (NP439_15010): DNA primase [K02316; EC 2.7.7.101]
- polA (NP439_11670): DNA polymerase I [K02335; EC 2.7.7.7]
- dnaE (NP439_16925): DNA polymerase III subunit alpha [K02337; EC 2.7.7.7]
- dnaN (NP439_00010): DNA polymerase III subunit beta [K02338; EC 2.7.7.7]
- holB (NP439_00240): DNA polymerase III subunit delta' [K02341; EC 2.7.7.7]
- NP439_10785: 3'-5' exonuclease [K02342; EC 2.7.7.7]
- dnaX (NP439_00180): DNA polymerase III subunit gamma\/tau [K02343; EC 2.7.7.7]
- ssb (NP439_24405): single-strand DNA-binding protein [K03111]
- NP439_10180: ribonuclease H family protein [K03469; EC 3.1.26.4]
- NP439_18760: reverse transcriptase-like protein [K03469; EC 3.1.26.4]
- NP439_16045: ribonuclease HII [K03470; EC 3.1.26.4]
- rnhC (NP439_11840): ribonuclease HIII [K03471; EC 3.1.26.4]
- NP439_15790: PolC-type DNA polymerase III [K03763; EC 2.7.7.7]

The pathway described above: DNA replication - Oceanobacillus jeddahense
KEGG pathway ojd03030
Class: Genetic Information Processing > Replication and repair
